Paraburkholderia_fungorum_MAG_01_testmultiplegenomes (TheMEMOLab/SalmonMicrobialGenomeAtlas_SMGA): Purine catabolism
Organism: Paraburkholderia fungorum
8 reactions and 7 genes.

1. Adenosine Deaminase (ADA), EC 3.5.4.4
   Adenosine + H2O + H+ -> Inosine + Ammonium  (cytosol)
   Genes: Paraburkholderia_fungorum_MAG_01__testmultiplegenomes.RAST.CDS.1169

2. Allantoate amidinohydrolase (ALLTAH)
   allantoate + H2O <-> (-)-Ureidoglycolate + Urea  (cytosol)
   Genes: Paraburkholderia_fungorum_MAG_01__testmultiplegenomes.RAST.CDS.2055

3. R06605 (unclear reaction, KEGG) (ALLTNRS)
   5-Hydroxy-2-oxo-4-ureido-2,5-dihydro-1H-imidazole-5-carboxylate + H+ -> (R)-Allantoin + CO2  (cytosol)

4. Ap5A hydrolase (AP5AH), EC 3.6.1.61
   P1,P5-Bis(5-adenosyl) pentaphosphate + H2O -> ADP + ATP + 2 H+  (cytosol)
   Genes: Paraburkholderia_fungorum_MAG_01__testmultiplegenomes.RAST.CDS.2294

5. Guanine Deaminase (GUAD), EC 3.5.4.3
   Guanine + H2O + H+ -> Ammonium + Xanthine  (cytosol)
   Genes: Paraburkholderia_fungorum_MAG_01__testmultiplegenomes.RAST.CDS.1168

6. Xanthine:NAD+ Oxidoreductase (r0502)
   H2O + NAD+ + Xanthine -> H+ + NADH + Urate  (cytosol)
   Genes: Paraburkholderia_fungorum_MAG_01__testmultiplegenomes.RAST.CDS.1172 and Paraburkholderia_fungorum_MAG_01__testmultiplegenomes.RAST.CDS.1171 and Paraburkholderia_fungorum_MAG_01__testmultiplegenomes.RAST.CDS.1172

7. 5-Nucleotidase (IMP) (NTD11), EC 3.1.3.5, 3.1.3.99
   H2O + IMP -> Inosine + phosphate  (cytosol)
   Genes: Paraburkholderia_fungorum_MAG_01__testmultiplegenomes.RAST.CDS.425

8. RE3352C
   5-Hydroxyisourate + H2O <-> Allantoin + CO2  (cytosol)